Chorismate biosynthesis in Halolamina pelagica

Class: Metabolic intermediate biosynthesis. Proteins placed by automatic annotation (unreviewed entries).

Sub-pathway: chorismate from D-erythrose 4-phosphate and phosphoenolpyruvate
Step 3 of 7: 3-dehydroquinate dehydratase (EC 4.2.1.10). Genes: aroD (SY89_00356, A0A0P7GM65), aroD (SAMN05216277_10641, A0A1I5SBG2)
  3-dehydroquinate = 3-dehydroshikimate + H2O [RHEA:21096]
Step 4 of 7: shikimate dehydrogenase (NADP(+)) (EC 1.1.1.25). Genes: aroE (SY89_01476, A0A0P7GB31), aroE (SAMN05216277_104211, A0A1I5R2N8)
  shikimate + NADP(+) = 3-dehydroshikimate + NADPH + H(+) [RHEA:17737]
Step 5 of 7: shikimate kinase (EC 2.7.1.71). Genes: aroK_1 (SY89_02682, A0A0P7FXH6), aroK (SAMN05216277_10157, A0A1I5M1M5)
  shikimate + ATP = 3-phosphoshikimate + ADP + H(+) [RHEA:13121]
Step 6 of 7: 3-phosphoshikimate 1-carboxyvinyltransferase (EC 2.5.1.19). Genes: aroA (SY89_02029, A0A0P7I302), aroA (SAMN05216277_102374, A0A1I5P619)
  3-phosphoshikimate + phosphoenolpyruvate = 5-O-(1-carboxyvinyl)-3-phosphoshikimate + phosphate [RHEA:21256]
Step 7 of 7: chorismate synthase (EC 4.2.3.5). Genes: aroC (SY89_02027, A0A0P7GZX6), aroC (SAMN05216277_102372, A0A1I5P6A8)
  5-O-(1-carboxyvinyl)-3-phosphoshikimate = chorismate + phosphate [RHEA:21020]
